Glyoxylate cycle in Microvirga mediterraneensis

Class: Carbohydrate metabolism. Proteins placed by automatic annotation (unreviewed entries).

Sub-pathway: (S)-malate from isocitrate
Step 2 of 2: malate synthase (EC 2.3.3.9). Genes: glcB (H0S73_07130, A0A838BKC3)
  glyoxylate + acetyl-CoA + H2O = (S)-malate + CoA + H(+) [RHEA:18181]
